Staurosporine biosynthesis - Aspergillus chevalieri
KEGG pathway ache00404
Organism: Aspergillus chevalieri (Eukaryotes > Fungi > Ascomycetes > Eurotiomycetes)
The steps and any description are KEGG's general ones. This genome's genes are matched to them by orthology.
Only part of this genome's gene assignments is listed here.
Class: Metabolism > Biosynthesis of other secondary metabolites

## Reactions
Tryprostatin A => Fumitremorgin C. Tryprostatin A + [Reduced NADPH---hemoprotein reductase] + Oxygen <=> Fumitremorgin C + [Oxidized NADPH---hemoprotein reductase] + 2 H2O (R10416, EC 1.14.19.71). Catalysed by fumitremorgin C synthase: ACHE_61022S.
